7,8-dihydroneopterin triphosphate biosynthesis in Rhizoclosmatium globosum

Class: Cofactor biosynthesis. Proteins placed by automatic annotation (unreviewed entries).

Other members. Genes: BCR33DRAFT_659354 (A0A1Y2CEF6)
